Organism: Saccharomyces cerevisiae S288C

Components:
1. RPL36B (Large ribosomal subunit protein eL36B, UniProt O14455)
2. RPL28 (Large ribosomal subunit protein uL15, UniProt P02406)
3. RPL18B (Large ribosomal subunit protein eL18B, UniProt P0CX50)
4. RPS16B (Small ribosomal subunit protein uS9B, UniProt P0CX52)
5. RPL13A (Large ribosomal subunit protein eL13A, UniProt Q12690)

Evidence: machine learning method evidence used in automatic assertion (ECO:0008004)

Complex: Predicted complex RPL13A-RPL18B-RPL28-RPL36B and others
Complex Portal accession: CPX-27991